Organism: Asparagus officinalis
Source: MapMan bin assignment (PLAZA 5.0)

Genes assigned to this bin (1):
- evm.TU.AsparagusV1_Unassigned.41.V1.1

MapMan bin: Secondary metabolism > terpenoids > methylerythritol phosphate (MEP) pathway > 2-C-methyl-D-erythritol 2,4-cyclodiphosphate synthase
Identifier: 9.1.2.6
Parent bin: Secondary metabolism > terpenoids > methylerythritol phosphate (MEP) pathway
